# Glycolysis / Gluconeogenesis - Fusobacterium vincentii 3_1_36A2
KEGG pathway fnc00010
Organism: Fusobacterium vincentii 3_1_36A2 (Prokaryotes > Bacteria > Fusobacteriota > Fusobacterium)
The steps and any description are KEGG's general ones. This genome's genes are matched to them by orthology.
Class: Metabolism > Carbohydrate metabolism

Glycolysis (Embden-Meyerhof pathway), glucose => pyruvate (module M00001, complete in this genome)
1. alpha-D-Glucose => alpha-D-Glucose 6-phosphate. ATP + alpha-D-Glucose <=> ADP + alpha-D-Glucose 6-phosphate (R01786, EC 2.7.1.2). Catalysed by glucokinase: HMPREF0946_00610.
2. alpha-D-Glucose 6-phosphate <=> D-Fructose 6-phosphate (R13199, EC 5.3.1.9). Catalysed by glucose-6-phosphate isomerase: HMPREF0946_01935.
3. D-Fructose 6-phosphate => D-Fructose 1,6-bisphosphate. ATP + D-Fructose 6-phosphate <=> ADP + D-Fructose 1,6-bisphosphate (R00756, EC 2.7.1.11). Catalysed by 6-phosphofructokinase 1: HMPREF0946_01975.
4. D-Fructose 1,6-bisphosphate <=> Glycerone phosphate + D-Glyceraldehyde 3-phosphate (R01068, EC 4.1.2.13). Catalysed by fructose-bisphosphate aldolase, class I: HMPREF0946_00985.
5. Glycerone phosphate <=> D-Glyceraldehyde 3-phosphate. D-Glyceraldehyde 3-phosphate <=> Glycerone phosphate (R01015, EC 5.3.1.1). Catalysed by triosephosphate isomerase (TIM): HMPREF0946_02011.
6. D-Glyceraldehyde 3-phosphate <=> 3-Phospho-D-glyceroyl phosphate. D-Glyceraldehyde 3-phosphate + Orthophosphate + NAD+ <=> 3-Phospho-D-glyceroyl phosphate + NADH + H+ (R01061, EC 1.2.1.12). Catalysed by glyceraldehyde 3-phosphate dehydrogenase (phosphorylating): HMPREF0946_00632.
7. 3-Phospho-D-glyceroyl phosphate <=> 3-Phospho-D-glycerate. ATP + 3-Phospho-D-glycerate <=> ADP + 3-Phospho-D-glyceroyl phosphate (R01512, EC 2.7.2.3). Catalysed by phosphoglycerate kinase: HMPREF0946_00631.
8. 3-Phospho-D-glycerate <=> 2-Phospho-D-glycerate. 2-Phospho-D-glycerate <=> 3-Phospho-D-glycerate (R01518, EC 5.4.2.11). Catalysed by 2,3-bisphosphoglycerate-dependent phosphoglycerate mutase: HMPREF0946_00215.
9. 2-Phospho-D-glycerate <=> Phosphoenolpyruvate. Reaction R00658. No gene is listed for this step.
10. Phosphoenolpyruvate => Pyruvate. ATP + Pyruvate <=> ADP + Phosphoenolpyruvate (R00200, EC 2.7.1.40). Catalysed by pyruvate kinase: HMPREF0946_02061.

Gluconeogenesis, oxaloacetate => fructose-6P (module M00003, complete in this genome)
1. Oxaloacetate => Phosphoenolpyruvate. ATP + Oxaloacetate <=> ADP + Phosphoenolpyruvate + CO2 (R00341, EC 4.1.1.49). Catalysed by phosphoenolpyruvate carboxykinase (ATP): HMPREF0946_00565.
2. Phosphoenolpyruvate <=> 2-Phospho-D-glycerate. Reaction R00658. No gene is listed for this step.
3. 2-Phospho-D-glycerate <=> 3-Phospho-D-glycerate. Reaction R01518 (HMPREF0946_00215), as in step 8 of module M00001.
4. 3-Phospho-D-glycerate <=> 3-Phospho-D-glyceroyl phosphate. Reaction R01512 (HMPREF0946_00631), as in step 7 of module M00001.
5. 3-Phospho-D-glyceroyl phosphate <=> D-Glyceraldehyde 3-phosphate. Reaction R01061 (HMPREF0946_00632), as in step 6 of module M00001.
6. D-Glyceraldehyde 3-phosphate <=> Glycerone phosphate. Reaction R01015 (HMPREF0946_02011), as in step 5 of module M00001.
7. Glycerone phosphate + D-Glyceraldehyde 3-phosphate <=> D-Fructose 1,6-bisphosphate. Reaction R01068 (HMPREF0946_00985), as in step 4 of module M00001.
8. D-Fructose 1,6-bisphosphate => D-Fructose 6-phosphate. D-Fructose 1,6-bisphosphate + H2O <=> D-Fructose 6-phosphate + Orthophosphate (R00762, EC 3.1.3.11). Catalysed by fructose-1,6-bisphosphatase II: HMPREF0946_00606; fructose-1,6-bisphosphatase III: HMPREF0946_00279.

Further reactions
  Pyruvate <=> Acetyl-CoA. 2 Reduced ferredoxin + Acetyl-CoA + CO2 + 2 H+ <=> 2 Oxidized ferredoxin + Pyruvate + CoA (R01196, EC 1.2.7.1). Catalysed by pyruvate-ferredoxin/flavodoxin oxidoreductase: HMPREF0946_01425, HMPREF0946_00616.
  alpha-D-Glucose <=> beta-D-Glucose (R01602, EC 5.1.3.3). Catalysed by aldose 1-epimerase: HMPREF0946_01302.
  beta-D-Glucose => beta-D-Glucose 6-phosphate. ATP + beta-D-Glucose <=> ADP + beta-D-Glucose 6-phosphate (R01600, EC 2.7.1.2). Catalysed by glucokinase: HMPREF0946_00610.
  alpha-D-Glucose 6-phosphate <=> beta-D-Glucose 6-phosphate (R02739, EC 5.3.1.9). Catalysed by glucose-6-phosphate isomerase: HMPREF0946_01935.
  alpha-D-Glucose 6-phosphate <=> beta-D-Fructose 6-phosphate (R02740, EC 5.3.1.9). Catalysed by glucose-6-phosphate isomerase: HMPREF0946_01935.
  Pyruvate <=> Phosphoenolpyruvate. ATP + Pyruvate + Orthophosphate <=> AMP + Phosphoenolpyruvate + Diphosphate (R00206, EC 2.7.9.1). Catalysed by pyruvate, orthophosphate dikinase: HMPREF0946_00278.
  Acetaldehyde <=> Acetate. Acetaldehyde + NAD+ + H2O <=> Acetate + NADH + H+ (R00710, EC 1.2.1.3). Catalysed by aldehyde dehydrogenase (NAD+): HMPREF0946_00010.
  (S)-Lactate <=> Pyruvate. (S)-Lactate + NAD+ <=> Pyruvate + NADH + H+ (R00703, EC 1.1.1.27). Catalysed by L-lactate dehydrogenase: HMPREF0946_00615.
  D-Glucose 1-phosphate <=> alpha-D-Glucose 6-phosphate (R00959, EC 5.4.2.2). Catalysed by phosphoglucomutase: HMPREF0946_00100.
  D-Glucose => alpha-D-Glucose 6-phosphate. Protein N(pi)-phospho-L-histidine + D-Glucose <=> Protein histidine + alpha-D-Glucose 6-phosphate (R02738, EC 2.7.1.199). Catalysed by sugar PTS system EIIA component: HMPREF0946_00388.
  Salicin => Salicin 6-phosphate. Protein N(pi)-phospho-L-histidine + Salicin <=> Protein histidine + Salicin 6-phosphate (R04394, EC 2.7.1.-). Catalysed by sugar PTS system EIIA component: HMPREF0946_00388.
  Arbutin => Arbutin 6-phosphate. Protein N(pi)-phospho-L-histidine + Arbutin <=> Protein histidine + Arbutin 6-phosphate (R05132, EC 2.7.1.-). Catalysed by sugar PTS system EIIA component: HMPREF0946_00388.

Modules complete in this genome
  Gluconeogenesis, oxaloacetate => fructose-6P (M00003)
  Glycolysis (Embden-Meyerhof pathway), glucose => pyruvate (M00001)
  Pyruvate oxidation, pyruvate => acetyl-CoA (M00307)
